Organism: Allostella humosa. Proteins placed by automatic annotation (unreviewed entries).

Member: cysteine desulfurase (EC 2.8.1.7). Genes: iscS (EDC65_0270, A0A3N1MDC9)
  (sulfur carrier)-H + L-cysteine = (sulfur carrier)-SH + L-alanine [RHEA:43892]

Pathway: iron-sulfur cluster biosynthesis (cofactor biosynthesis) in Allostella humosa.
